XMP biosynthesis via de novo pathway in Sphingomonas koreensis

Class: Purine metabolism. Proteins placed by automatic annotation (unreviewed entries).

Sub-pathway: XMP from IMP
Step 1 of 1: IMP dehydrogenase (EC 1.1.1.205). Genes: guaB (BRX40_10370, A0A1L6JA14)
  IMP + NAD(+) + H2O = XMP + NADH + H(+) [RHEA:11708]
